One subsystem of Gut microbiome atlas model msp_0366, a genome-scale metabolic model of unclassified Caecibacter (metagenomic species pangenome msp_0366): 17 reactions.
The model file names no subsystems; reactions are grouped by the subsystem or pathway that their identifiers have in BiGG, VMH, KEGG or MetaCyc, so a group may be only a fragment of its pathway.

1. Hexosaminidase, EC 3.2.1.52
   H2O + Chitobiose → 2 N-Acetyl-D-glucosamine  (cytosol)

2. Protein-N(pai)-phosphohistidine:sugar N(pai)-phosphotransferase, EC 2.7.1.69
   H+ + N-Acetyl-D-glucosamine + Protein N-pros-phosphohistidine → N-Acetyl-D-glucosamine 6-phosphate + Protein histidine  (cytosol)

3. N-Acetyl-D-glucosamine-6-phosphate amidohydrolase, EC 3.5.1.25
   H2O + N-Acetyl-D-glucosamine 6-phosphate → Acetate + D-Glucosamine phosphate  (cytosol)

4. D-Glucosamine-6-phosphate ketol-isomerase(deaminating), EC 3.5.99.6
   H2O + D-Glucosamine phosphate ⇌ NH3 + D-fructose-6-phosphate  (cytosol)

5. D-Glucosamine 1-phosphate 1,6-phosphomutase, EC 5.4.2.10, 5.4.2.2
   D-Glucosamine1-phosphate ⇌ D-Glucosamine phosphate  (cytosol)

6. N-Acetyl-D-glucosamine 6-phosphate 2-epimerase, EC 5.1.3.9
   N-Acetyl-D-glucosamine 6-phosphate ⇌ N-Acetylmannosamine 6-phosphate  (cytosol)

7. N-Acetylneuraminate pyruvate-lyase, EC 4.1.3.3
   Neu5Ac ⇌ Pyruvate + N-Acetyl-D-mannosamine  (cytosol)

8. ATP:D-glucosamine phosphotransferase, EC 2.7.1.1, 2.7.1.8
   ATP + GLUM → ADP + D-Glucosamine phosphate  (cytosol)

9. CDPglucose 4,6-hydro-lyase, EC 4.2.1.45
   CDP-glucose → H2O + CDP-4-dehydro-6-deoxy-D-glucose  (cytosol)

10. Acetyl-CoA:D-glucosamine-1-phosphate N-acetyltransferase, EC 2.3.1.157, 2.3.1.4
   Acetyl-CoA + D-Glucosamine1-phosphate → CoA + H+ + N-Acetyl-D-glucosamine1-phosphate  (cytosol)

11. UTP:N-acetyl-alpha-D-glucosamine-1-phosphate uridylyltransferase, EC 2.7.7.23
   UTP + N-Acetyl-D-glucosamine1-phosphate ⇌ PPi + UDP-N-acetylglucosamine  (cytosol)

12. UDP-N-acetyl-D-glucosamine 2-epimerase, EC 5.1.3.14
   UDP-N-acetylglucosamine ⇌ UDP-N-acetyl-D-mannosamine  (cytosol)

13. rxn01953, EC 3.1.4.-, 5.1.3.14
   H2O + UDP-N-acetyl-D-mannosamine → UDP + N-Acetyl-D-mannosamine  (cytosol)

14. Phosphoenolpyruvate:UDP-N-acetyl-D-glucosamine, EC 2.5.1.7
   UDP-N-acetylglucosamine + Phosphoenolpyruvate ⇌ Phosphate + H+ + UDP-N-acetylglucosamine enolpyruvate  (cytosol)

15. UDP-N-acetylmuramate:NADP+ oxidoreductase, EC 1.1.1.158
   NADH + H+ + UDP-N-acetylglucosamine enolpyruvate → NAD + UDP-MurNAc  (cytosol)

16. UDP-N-acetylmuramate:NADP+ oxidoreductase, EC 1.1.1.158
   NADPH + H+ + UDP-N-acetylglucosamine enolpyruvate → NADP + UDP-MurNAc  (cytosol)

17. N-acetylmuramate 6-phosphate hydrolase, EC 4.2.1.126
   H2O + MurNAc 6-phosphate → D-Lactate + N-Acetyl-D-glucosamine 6-phosphate  (cytosol)

Subsystem: Amino sugar and nucleotide sugar metabolism